A KEGG organism pathway
Organism: Leuconostoc gasicomitatum (Prokaryotes > Bacteria > Bacilli > Leuconostoc)
The steps and any description are KEGG's general ones. This genome's genes are matched to them by orthology.

Reactions
Indole-3-acetaldehyde => Indole-3-acetate. Indole-3-acetaldehyde + NAD+ + H2O <=> Indole-3-acetate + NADH + H+ (R02678, EC 1.2.1.3). Catalysed by aldehyde dehydrogenase (NAD+): LEGAS_0957.
2-Oxoadipate => Glutaryl-CoA. 2-Oxoadipate + CoA + NAD+ <=> Glutaryl-CoA + CO2 + NADH + H+ (R01933, EC 1.2.1.-). Catalysed by dihydrolipoyl dehydrogenase: pdhD (LEGAS_1378).
5-Hydroxyindoleacetaldehyde => 5-Hydroxyindoleacetate. 5-Hydroxyindoleacetaldehyde + NAD+ + H2O <=> 5-Hydroxyindoleacetate + H+ + NADH (R04903, EC 1.2.1.3). Catalysed by aldehyde dehydrogenase (NAD+): LEGAS_0957.

This pathway is Tryptophan metabolism - Leuconostoc gasicomitatum.
KEGG pathway lgs00380
Class: Metabolism > Amino acid metabolism
